Lysine degradation - Streptomyces stoeckheimensis
KEGG pathway ssto00310
Organism: Streptomyces stoeckheimensis (Prokaryotes > Bacteria > Actinomycetota > Streptomyces)
Derived from the reference map by orthology, which does not show that the pathway is active here.
Only part of this genome's gene assignments is listed here.
Class: Metabolism > Amino acid metabolism

Reactions:
5-Aminopentanoate <=> 5-Oxopentanoate. 5-Aminopentanoate + 2-Oxoglutarate <=> 5-Oxopentanoate + L-Glutamate (R02274, EC 2.6.1.48). Catalysed by 4-aminobutyrate aminotransferase / (S)-3-amino-2-methylpropionate transaminase / 5-aminovalerate transaminase: gabT (ACE1OC_11835).
(S)-2-Hydroxyglutarate => 2-Oxoglutarate. (S)-2-Hydroxyglutarate + Quinone <=> 2-Oxoglutarate + Hydroquinone (R12217, EC 1.1.5.13). Catalysed by (S)-2-hydroxyglutarate dehydrogenase: lhgO (ACE1OC_21670).
Crotonoyl-CoA => (S)-3-Hydroxybutanoyl-CoA. (S)-3-Hydroxybutanoyl-CoA <=> Crotonoyl-CoA + H2O (R03026, EC 4.2.1.17). Catalysed by enoyl-CoA hydratase: ACE1OC_12920.
Acetoacetyl-CoA => Acetyl-CoA. 2 Acetyl-CoA <=> CoA + Acetoacetyl-CoA (R00238, EC 2.3.1.9). Catalysed by acetyl-CoA C-acetyltransferase: ACE1OC_13240.
L-Lysine <=> D-Lysine (R00460, EC 5.1.1.10). Catalysed by amino-acid racemase: ACE1OC_39515.
Enzyme N6-(dihydrolipoyl)lysine => Enzyme N6-(lipoyl)lysine. Enzyme N6-(dihydrolipoyl)lysine + NAD+ <=> Enzyme N6-(lipoyl)lysine + NADH + H+ (R07618, EC 1.8.1.4). Catalysed by dihydrolipoyl dehydrogenase: lpdA (ACE1OC_29075), lpdA (ACE1OC_37190).
4-Trimethylammoniobutanal => 4-Trimethylammoniobutanoate. 4-Trimethylammoniobutanal + NAD+ + H2O <=> 4-Trimethylammoniobutanoate + NADH + H+ (R03283, EC 1.2.1.3). Catalysed by aldehyde dehydrogenase (NAD+): ACE1OC_18340.
